FMN biosynthesis in Terasakiispira papahanaumokuakeensis

Class: Cofactor biosynthesis. Proteins placed by automatic annotation (unreviewed entries).

Sub-pathway: FMN from riboflavin (ATP route)
Step 1 of 1: riboflavin kinase (EC 2.7.1.26); FAD synthase (EC 2.7.7.2). Genes: BFW38_14405 (A0A1E2VCG5)
  riboflavin + ATP = FMN + ADP + H(+) [RHEA:14357]
  FMN + ATP + H(+) = FAD + diphosphate [RHEA:17237]
